# Amino acid metabolism > glutamate group amino acid biosynthesis > glutamate-derived amino acids > arginine > ornithine carbamoyltransferase

Organism: Lotus japonicus
Source: MapMan bin assignment (MapMan store resource 543)

Genes assigned to this bin (2):
- lotjagi1g1v0420900
- lotjagi5g1v0014100

Identifier: 4.1.1.2.2
Parent bin: Amino acid metabolism > glutamate group amino acid biosynthesis > glutamate-derived amino acids > arginine
